L-methionine biosynthesis via de novo pathway in Haplochromis burtoni

Class: Amino-acid biosynthesis. Proteins placed by automatic annotation (unreviewed entries).

Sub-pathway: L-methionine from L-homocysteine (MetH route)
Step 1 of 1: methionine synthase (EC 2.1.1.13). Genes: ENSHBUG00000022517.1 (A0A3Q2W442)
  (6S)-5-methyl-5,6,7,8-tetrahydrofolate + L-homocysteine = (6S)-5,6,7,8-tetrahydrofolate + L-methionine [RHEA:11172]

Not placed at a step:
Other members. Genes: ENSHBUG00000002068.1 (A0A3Q2UTS8), ENSHBUG00000006515.1 (A0A3Q2V3T6), ENSHBUG00000001071.1 (A0A3Q2VLI2)
